DNA replication in Scopulibacillus darangshiensis

Class: Genetic information processing. Proteins placed by automatic annotation (unreviewed entries).

Member: ribonucleoside-diphosphate reductase (EC 1.17.4.1). Genes: EV207_13820 (A0A4R2NK61), EV207_13821 (A0A4R2NL76)
  a 2'-deoxyribonucleoside 5'-diphosphate + [thioredoxin]-disulfide + H2O = a ribonucleoside 5'-diphosphate + [thioredoxin]-dithiol [RHEA:23252]
